Phosphatidylglycerol biosynthesis in Lentithecium fluviatile CBS 122367

Class: Phospholipid metabolism. Proteins placed by automatic annotation (unreviewed entries).

Sub-pathway: phosphatidylglycerol from CDP-diacylglycerol
Step 1 of 2: CDP-diacylglycerol--glycerol-3-phosphate 1-phosphatidyltransferase (EC 2.7.8.5). Genes: K458DRAFT_375743 (A0A6G1ILJ5)
  a CDP-1,2-diacyl-sn-glycerol + sn-glycerol 3-phosphate = a 1,2-diacyl-sn-glycero-3-phospho-(1'-sn-glycero-3'-phosphate) + CMP + H(+) [RHEA:12593]
